L-homocysteine biosynthesis in Desulforamulus aeronauticus DSM 10349

Class: Amino-acid biosynthesis. Proteins placed by automatic annotation (unreviewed entries).

Sub-pathway: L-homocysteine from S-adenosyl-L-homocysteine
Step 1 of 1: adenosylhomocysteinase (EC 3.13.2.1). Genes: ahcY (SAMN02745123_03439, A0A1M6W1F1)
  S-adenosyl-L-homocysteine + H2O = L-homocysteine + adenosine [RHEA:21708]
